MapMan bin: DNA damage response > homologous recombination repair (HR) > Smc5-Smc6 complex > NSE1-NSE3-NSE4 subcomplex > ubiquitin ligase component NSE1
Species: Lotus japonicus
Database: MapMan bin assignment (MapMan store resource 543)
Identifier: 14.3.4.2.2
Parent bin: DNA damage response > homologous recombination repair (HR) > Smc5-Smc6 complex > NSE1-NSE3-NSE4 subcomplex

Genes assigned to this bin (1):
- lotjagi6g1v0191900
